Gut microbiome atlas model msp_0454: Glycolysis / Gluconeogenesis
Organism: unclassified Clostridium (metagenomic species pangenome msp_0454)
23 reactions.
The model file names no subsystems; reactions are grouped by the subsystem or pathway that their identifiers have in BiGG, VMH, KEGG or MetaCyc, so a group may be only a fragment of its pathway.

1. 2-Phospho-D-glycerate hydro-lyase, EC 4.2.1.11
   2-Phospho-D-glycerate ⇌ H2O + Phosphoenolpyruvate  (cytosol)

2. ATP:pyruvate O2-phosphotransferase, EC 2.7.1.40
   ADP + Phosphoenolpyruvate → ATP + Pyruvate  (cytosol)

3. pyruvate:thiamin diphosphate acetaldehydetransferase, EC 1.2.4.1, 2.2.1.6, 4.1.1.1
   Pyruvate + TPP + H+ → CO2 + 2-Hydroxyethyl-ThPP  (cytosol)

4. (S)-Lactate:NAD+ oxidoreductase, EC 1.1.1.27
   NADH + Pyruvate + H+ → NAD + L-Lactate  (cytosol)

5. pyruvate:ferredoxin 2-oxidoreductase (CoA-acetylating), EC 1.2.7.1
   CoA + Pyruvate + 2 Oxidizedferredoxin → CO2 + Acetyl-CoA + 2 H+ + 2 Reducedferredoxin  (cytosol)

6. Acetate:CoA ligase (ADP-forming), EC 6.2.1.13
   ATP + CoA + Acetate ⇌ ADP + Phosphate + Acetyl-CoA  (cytosol)

7. Ethanol:NAD+ oxidoreductase, EC 1.1.1.1, 1.1.1.71
   NAD + Ethanol ⇌ NADH + H+ + Acetaldehyde  (cytosol)

8. Acetaldehyde:NAD+ oxidoreductase, EC 1.2.1.3, 1.2.1.5
   H2O + NAD + Acetaldehyde → NADH + Acetate + 2 H+  (cytosol)

9. Acetate:CoA ligase (AMP-forming), EC 6.2.1.1
   ATP + CoA + Acetate + H+ → PPi + AMP + Acetyl-CoA  (cytosol)

10. alpha-D-Glucose 1-phosphate 1,6-phosphomutase, EC 5.4.2.2, 5.4.2.5
   Glucose-1-phosphate ⇌ D-glucose-6-phosphate  (cytosol)

11. alpha-D-Glucose 6-phosphate ketol-isomerase, EC 5.1.3.15, 5.3.1.9
   D-glucose-6-phosphate ⇌ beta-D-Glucose 6-phosphate  (cytosol)

12. beta-D-Glucose 6-phosphate ketol-isomerase, EC 5.3.1.9
   beta-D-Glucose 6-phosphate ⇌ D-fructose-6-phosphate  (cytosol)

13. D-Glyceraldehyde-3-phosphate ketol-isomerase, EC 5.3.1.1
   Glyceraldehyde3-phosphate ⇌ Glycerone-phosphate  (cytosol)

14. D-Glyceraldehyde-3-phosphate:NAD+ oxidoreductase(phosphorylating), EC 1.2.1.12, 1.2.1.13, 1.2.1.59
   NAD + Phosphate + Glyceraldehyde3-phosphate ⇌ NADH + 1,3-Bisphospho-D-glycerate  (cytosol)

15. ATP:3-phospho-D-glycerate 1-phosphotransferase, EC 2.7.2.3
   ADP + 1,3-Bisphospho-D-glycerate → ATP + H+ + 3-Phosphoglycerate  (cytosol)

16. 2-Phospho-D-glycerate 2,3-phosphomutase, EC 5.4.2.1, 5.4.2.4
   2-Phospho-D-glycerate ⇌ 3-Phosphoglycerate  (cytosol)

17. alpha-D-Glucose 1-epimerase, EC 5.1.3.3
   D-Glucose ⇌ beta-D-Glucose  (cytosol)

18. ATP:D-glucose 6-phosphotransferase, EC 2.7.1.1, 2.7.1.2
   ATP + beta-D-Glucose → ADP + beta-D-Glucose 6-phosphate  (cytosol)

19. Protein-N(pai)-phosphohistidine:sugar N(pai)-phosphotransferase, EC 2.7.1.69
   D-Glucose + H+ + Protein N-pros-phosphohistidine → D-glucose-6-phosphate + Protein histidine  (cytosol)

20. Protein-N(pai)-phosphohistidine:sugar N(pai)-phosphotransferase, EC 2.7.1.69
   H+ + Salicin + Protein N-pros-phosphohistidine → Salicin-6P + Protein histidine  (cytosol)

21. Salicin 6-phosphate glucohydrolase, EC 3.2.1.86
   H2O + Salicin-6P → beta-D-Glucose 6-phosphate + Saligenin  (cytosol)

22. Protein-N(pai)-phosphohistidine:sugar N(pai)-phosphotransferase, EC 2.7.1.69
   H+ + Ursin + Protein N-pros-phosphohistidine → Arbutin-6P + Protein histidine  (cytosol)

23. Arbutin 6-phosphate glucohydrolase, EC 3.2.1.86
   H2O + Arbutin-6P → Quinol + beta-D-Glucose 6-phosphate  (cytosol)